Organism: Durio zibethinus
Source: MapMan bin assignment (PLAZA 5.0)

Endoplasmic reticulum (15):
Duzib093G0770 Duzib116G0083 Duzib133G0744 Duzib133G0852 Duzib138G0226 Duzib138G0538 Duzib150G0656 Duzib168G0016 Duzib168G0284 Duzib192G0466 Duzib211G0074 Duzib211G0502 Duzib211G0560 Duzib235G0832 Duzib235G1387

Chloroplast (4):
Duzib052G0398, Duzib093G1587, Duzib116G0210, Duzib147G0472

Mitochondrion (3):
Duzib248G1404, Duzib051G0001, Duzib052G0352

Apoplast (2):
Duzib251G0842, Duzib268G0050

MapMan bin: Protein modification > cysteine disulfide formation
Identifier: 18.12
Parent bin: Protein modification
Child terms with annotated genes: Protein modification > cysteine disulfide formation > endoplasmic reticulum (15); Protein modification > cysteine disulfide formation > chloroplast (4); Protein modification > cysteine disulfide formation > mitochondrion (3); Protein modification > cysteine disulfide formation > apoplast (2)
